One subsystem of Gut microbiome atlas model msp_0766, a genome-scale metabolic model of unclassified Oscillibacter (metagenomic species pangenome msp_0766): 4 reactions.
The model file names no subsystems; reactions are grouped by the subsystem or pathway that their identifiers have in BiGG, VMH, KEGG or MetaCyc, so a group may be only a fragment of its pathway.

1. L-Leucine:2-oxoglutarate aminotransferase, EC 2.6.1.42, 2.6.1.6, 2.6.1.67
   2-Oxoglutarate + L-Leucine ⇌ L-Glutamate + 4MOP  (cytosol)

2. L-Valine:2-oxoglutarate aminotransferase, EC 2.6.1.42, 2.6.1.6
   2-Oxoglutarate + L-Valine ⇌ L-Glutamate + 3-Methyl-2-oxobutanoate  (cytosol)

3. L-Isoleucine:2-oxoglutarate aminotransferase, EC 2.6.1.42
   2-Oxoglutarate + L-Isoleucine ⇌ L-Glutamate + 3MOP  (cytosol)

4. 3-Methylbutanoyl-CoA:(acceptor) 2,3-oxidoreductase, EC 1.3.99.3, 1.3.99.10
   FADH2 + Dimethylacryloyl-CoA → FAD + Isovaleryl-CoA  (cytosol)

Subsystem: Valine, leucine and isoleucine degradation